N(7)-methylguanine-tRNA biosynthesis in Centipeda periodontii DSM 2778

Class: tRNA modification. Proteins placed by automatic annotation (unreviewed entries).

Member: tRNA (guanine(46)-N(7))-methyltransferase (EC 2.1.1.33). Genes: trmB (HMPREF9081_2419, F5RQ83)
  guanosine(46) in tRNA + S-adenosyl-L-methionine = N(7)-methylguanosine(46) in tRNA + S-adenosyl-L-homocysteine [RHEA:42708]
